Pathway: Naphthalene degradation - Limnobacter thiooxidans
KEGG pathway lto00626
Organism: Limnobacter thiooxidans (Prokaryotes > Bacteria > Betaproteobacteria > Limnobacter)
Projected from a reference pathway through KEGG orthologs, so not all of it need apply to this organism.
Class: Metabolism > Xenobiotics biodegradation and metabolism

Reactions:
- 1-Hydroxymethylnaphthalene => 1-Naphthaldehyde. 1-Hydroxymethylnaphthalene + NAD+ <=> 1-Naphthaldehyde + NADH + H+ (R06917, EC 1.1.1.1). Catalysed by S-(hydroxymethyl)glutathione dehydrogenase / alcohol dehydrogenase: RGQ30_08190.
- (2-Naphthyl)methanol => 2-Naphthaldehyde. (2-Naphthyl)methanol + NAD+ <=> 2-Naphthaldehyde + NADH + H+ (R06927, EC 1.1.1.1). Catalysed by S-(hydroxymethyl)glutathione dehydrogenase / alcohol dehydrogenase: RGQ30_08190.
